A KEGG organism pathway
Organism: Eulemur rufifrons (Bennett's brown lemur) (Eukaryotes > Animals > Mammals > Primates)
Genes are placed on KEGG's reference pathway by orthology. The organism may not use every step.
Only part of this genome's gene assignments is listed here.

Interactions and regulation (reference wiring, genes placed by orthology):
  Key: -> activation, -| inhibition, => induced expression, =| repressed expression, --- binding, -+- dissociation, ..> indirect effect, -/- lost interaction, ... state change.
  L-Glutamate -> GRIA1 group (GRIA1, GRIA2, GRIA3, GRIA4); GRM5
  GRM5 -> GNAQ
  GNAQ -> PLCB2 group (PLCB2, PLCB3, PLCB1, PLCB4)
  PLCB2 group -> Diacylglycerol
  Diacylglycerol -> PRKCA/PRKCB/PRKCG
  D-myo-Inositol 1,4,5-trisphosphate -> ITPR1/ITPR2
  Calcium cation -> PRKCA/PRKCB/PRKCG
  2-Arachidonoylglycerol -> CNR1
  CNR1 -> GNAI1 group (GNAI1, GNAI2, GNAI3, GNAO1, GNB1, GNB4, GNB5, GNG3, GNG4, GNG5, GNG7, GNG10, GNG11, GNG12, GNGT1, GNGT2)
  GNAI1 group -> KCNJ3 group (KCNJ3, KCNJ6, KCNJ9, KCNJ5); MAPK3 group (MAPK3, MAPK1, MAPK8, MAPK9, MAPK10, MAPK13, MAPK14, MAPK11, MAPK12)
  GNAI1 group -| CACNA1A/CACNA1B; ADCY1 group (ADCY1, ADCY2, ADCY3, ADCY4, ADCY5, ADCY6, ADCY7, ADCY8, ADCY9)
  Anandamide -> CNR1
  ADCY1 group -> 3',5'-Cyclic AMP
  3',5'-Cyclic AMP -> PRKACA/PRKACB
  2-Arachidonoylglycerol is linked to CNR1 (relation type not given)
  CNR1 is linked to GNAI1 group (relation type not given)
  GNAI1 group is linked to ADCY1 group (relation type not given)
  ADCY1 group is linked to 3',5'-Cyclic AMP (relation type not given)
  3',5'-Cyclic AMP is linked to PRKACA/PRKACB (relation type not given)
  PRKACA/PRKACB -| NDUFV1 group (NDUFV1, NDUFV2, NDUFV3, NDUFA2, NDUFA3, NDUFA5, NDUFA6, NDUFA8, NDUFA9, NDUFA10, NDUFAB1, NDUFA12, NDUFA13, NDUFB1, NDUFB2, NDUFB3, NDUFB5, NDUFB7, NDUFB8, NDUFB9, NDUFB10, NDUFB11, NDUFS1, NDUFS2, NDUFS3, NDUFS4, NDUFS5, NDUFS6, NDUFS8, NDUFC1, NDUFC2, 138391321 [NDUFAB1], 138400334 [NDUFB7], 138375271 [NDUFS5])
  Anandamide is linked to CNR1 (relation type not given)

Genes:
  PRKCA (138392202): classical protein kinase C alpha type [K02677; EC 2.7.11.13]
  NDUFS1 (138383269): NADH dehydrogenase (ubiquinone) Fe-S protein 1 [K03934; EC 7.1.1.2]
  NDUFS2 (138390748): NADH dehydrogenase (ubiquinone) Fe-S protein 2 [K03935; EC 7.1.1.2]
  NDUFS3 (138385276): NADH dehydrogenase (ubiquinone) Fe-S protein 3 [K03936; EC 7.1.1.2]
  NDUFS4 (138398183): NADH dehydrogenase (ubiquinone) Fe-S protein 4 [K03937]
  138375271: NADH dehydrogenase (ubiquinone) Fe-S protein 5 [K03938]
  NDUFS5 (138389399): NADH dehydrogenase (ubiquinone) Fe-S protein 5 [K03938]
  NDUFS6 (138397933): NADH dehydrogenase (ubiquinone) Fe-S protein 6 [K03939]
  NDUFS8 (138385399): NADH dehydrogenase (ubiquinone) Fe-S protein 8 [K03941; EC 7.1.1.2]
  NDUFV1 (138384675): NADH dehydrogenase (ubiquinone) flavoprotein 1 [K03942; EC 7.1.1.2]
  NDUFV2 (138383392): NADH dehydrogenase (ubiquinone) flavoprotein 2 [K03943; EC 7.1.1.2]
  NDUFV3 (138386062): NADH dehydrogenase (ubiquinone) flavoprotein 3 [K03944]
  NDUFA2 (138392915): NADH dehydrogenase (ubiquinone) 1 alpha subcomplex subunit 2 [K03946]
  NDUFA3 (138374853): NADH dehydrogenase (ubiquinone) 1 alpha subcomplex subunit 3 [K03947]
  NDUFA5 (138377231): NADH dehydrogenase (ubiquinone) 1 alpha subcomplex subunit 5 [K03949]
  NDUFA6 (138396914): NADH dehydrogenase (ubiquinone) 1 alpha subcomplex subunit 6 [K03950]
  NDUFA8 (138387534): NADH dehydrogenase (ubiquinone) 1 alpha subcomplex subunit 8 [K03952]
  NDUFA9 (138396528): NADH dehydrogenase (ubiquinone) 1 alpha subcomplex subunit 9 [K03953]
  NDUFA10 (138381317): NADH dehydrogenase (ubiquinone) 1 alpha subcomplex subunit 10 [K03954]
  138391321: NADH dehydrogenase (ubiquinone) 1 alpha/beta subcomplex 1, acyl-carrier protein [K03955]
  NDUFAB1 (138394237): NADH dehydrogenase (ubiquinone) 1 alpha/beta subcomplex 1, acyl-carrier protein [K03955]
  NDUFB1 (138380802): NADH dehydrogenase (ubiquinone) 1 beta subcomplex subunit 1 [K03957]
  NDUFB2 (138376849): NADH dehydrogenase (ubiquinone) 1 beta subcomplex subunit 2 [K03958]
  NDUFB3 (138383732): NADH dehydrogenase (ubiquinone) 1 beta subcomplex subunit 3 [K03959]
  NDUFB5 (138386469): NADH dehydrogenase (ubiquinone) 1 beta subcomplex subunit 5 [K03961]
  NDUFB7 (138389112): NADH dehydrogenase (ubiquinone) 1 beta subcomplex subunit 7 [K03963]
  138400334: NADH dehydrogenase (ubiquinone) 1 beta subcomplex subunit 7 [K03963]
  NDUFB8 (138376084): NADH dehydrogenase (ubiquinone) 1 beta subcomplex subunit 8 [K03964]
  NDUFB9 (138381640): NADH dehydrogenase (ubiquinone) 1 beta subcomplex subunit 9 [K03965]
  NDUFB10 (138394384): NADH dehydrogenase (ubiquinone) 1 beta subcomplex subunit 10 [K03966]
  NDUFC1 (138399160): NADH dehydrogenase (ubiquinone) 1 subunit C1 [K03967]
  NDUFC2 (138383972): NADH dehydrogenase (ubiquinone) 1 subunit C2 [K03968]
  CNR1 (138395675): cannabinoid receptor 1 [K04277]
  CACNA1A (138400129): voltage-dependent calcium channel P/Q type alpha-1A [K04344]
  PRKACA (138389149): protein kinase A [K04345; EC 2.7.11.11]
  PRKACB (138389636): protein kinase A [K04345; EC 2.7.11.11]
  GNG12 (138389591): guanine nucleotide-binding protein G(I)/G(S)/G(O) subunit gamma-12 [K04347]
  MAPK3 (138394041): mitogen-activated protein kinase 1/3 [K04371; EC 2.7.11.24]
  MAPK1 (138401920): mitogen-activated protein kinase 1/3 [K04371; EC 2.7.11.24]
  MAPK8 (138375976): mitogen-activated protein kinase 8/9/10 (c-Jun N-terminal kinase) [K04440; EC 2.7.11.24]
  MAPK9 (138383512): mitogen-activated protein kinase 8/9/10 (c-Jun N-terminal kinase) [K04440; EC 2.7.11.24]
  MAPK10 (138393970): mitogen-activated protein kinase 8/9/10 (c-Jun N-terminal kinase) [K04440; EC 2.7.11.24]
  MAPK13 (138395244): p38 MAP kinase [K04441; EC 2.7.11.24]
  MAPK14 (138395533): p38 MAP kinase [K04441; EC 2.7.11.24]
  MAPK11 (138396253): p38 MAP kinase [K04441; EC 2.7.11.24]
  MAPK12 (138397578): p38 MAP kinase [K04441; EC 2.7.11.24]
  GNAO1 (138373966): guanine nucleotide-binding protein G(o) subunit alpha isoform X1 [K04534]
  GNB1 (138379604): guanine nucleotide-binding protein G(I)/G(S)/G(T) subunit beta-1 [K04536]
  GNB4 (138386473): guanine nucleotide-binding protein subunit beta-4 [K04538]
  GNB5 (138375830): guanine nucleotide-binding protein subunit beta-5 [K04539]
  GNG3 (138385320): guanine nucleotide-binding protein G(I)/G(S)/G(O) subunit gamma-3 [K04540]
  GNG4 (138393485): guanine nucleotide-binding protein G(I)/G(S)/G(O) subunit gamma-4 [K04541]
  GNG5 (138389640): guanine nucleotide-binding protein G(I)/G(S)/G(O) subunit gamma-5 [K04542]
  GNG7 (138402106): guanine nucleotide-binding protein G(I)/G(S)/G(O) subunit gamma-7 [K04543]
  GNG10 (138387490): guanine nucleotide-binding protein G(I)/G(S)/G(O) subunit gamma-10 [K04545]
  GNG11 (138377245): guanine nucleotide-binding protein G(I)/G(S)/G(O) subunit gamma-11 [K04546]
  GNGT1 (138377399): guanine nucleotide-binding protein G(T) subunit gamma-T1 [K04548]
  GNGT2 (138391485): guanine nucleotide-binding protein G(I)/G(S)/G(O) subunit gamma-T2 [K04549]
  GRM5 (138383938): metabotropic glutamate receptor 5 [K04604]
  GNAI1 (138377567): guanine nucleotide-binding protein G(i) subunit alpha [K04630]
  GNAI2 (138388180): guanine nucleotide-binding protein G(i) subunit alpha [K04630]
  GNAI3 (138390904): guanine nucleotide-binding protein G(i) subunit alpha [K04630]
  GNAQ (138388349): guanine nucleotide-binding protein G(q) subunit alpha [K04634]
  CACNA1B (138388602): voltage-dependent calcium channel N type alpha-1B [K04849]
  CACNA1C (138396282): voltage-dependent calcium channel L type alpha-1C [K04850]
  CACNA1D (138388235): voltage-dependent calcium channel L type alpha-1D [K04851]
  CACNA1F (138378301): voltage-dependent calcium channel L type alpha-1F [K04853]
  CACNA1S (138375738): voltage-dependent calcium channel L type alpha-1S [K04857]
  ITPR1 (138388265): inositol 1,4,5-triphosphate receptor type 1 [K04958]
  ITPR2 (138396937): inositol 1,4,5-triphosphate receptor type 2 [K04959]
  KCNJ3 (138386222): potassium inwardly-rectifying channel subfamily J member 3 [K04997]
  KCNJ5 (138383644): potassium inwardly-rectifying channel subfamily J member 5 [K04999]
  KCNJ6 (138387826): potassium inwardly-rectifying channel subfamily J member 6 [K05000]
  KCNJ9 (138389847): potassium inwardly-rectifying channel subfamily J member 9 [K05002]
  GABRA2 (138374455): gamma-aminobutyric acid receptor subunit alpha [K05175]
  GABRA4 (138374479): gamma-aminobutyric acid receptor subunit alpha [K05175]
  GABRA3 (138377998): gamma-aminobutyric acid receptor subunit alpha [K05175]
  GABRA5 (138381534): gamma-aminobutyric acid receptor subunit alpha [K05175]
  GABRA1 (138393151): gamma-aminobutyric acid receptor subunit alpha [K05175]
  GABRA6 (138393152): gamma-aminobutyric acid receptor subunit alpha [K05175]
  GABRB1 (138374468): gamma-aminobutyric acid receptor subunit beta [K05181]
  GABRB3 (138381533): gamma-aminobutyric acid receptor subunit beta [K05181]
  GABRB2 (138393153): gamma-aminobutyric acid receptor subunit beta [K05181]
  GABRD (138379599): gamma-aminobutyric acid receptor subunit delta [K05184]
  GABRE (138377879): gamma-aminobutyric acid receptor subunit epsilon [K05185]
  GABRG1 (138374485): gamma-aminobutyric acid receptor subunit gamma [K05186]
  GABRG3 (138381963): gamma-aminobutyric acid receptor subunit gamma [K05186]
  GABRG2 (138393150): gamma-aminobutyric acid receptor subunit gamma [K05186]
  GABRP (138393136): gamma-aminobutyric acid receptor subunit pi [K05189]
  GABRR3 (138386196): gamma-aminobutyric acid receptor subunit rho [K05190]
  GABRR1 (138395429): gamma-aminobutyric acid receptor subunit rho [K05190]
  GABRR2 (138395435): gamma-aminobutyric acid receptor subunit rho [K05190]
  GRIA1 (138393191): glutamate receptor 1 [K05197]
  GRIA2 (138399059): glutamate receptor 2 [K05198]
  GRIA3 (138379082): glutamate receptor 3 [K05199]
  GRIA4 (138383867): glutamate receptor 4 [K05200]
  PLCB2 (138376942): phosphatidylinositol phospholipase C, beta [K05858; EC 3.1.4.11]
  PLCB3 (138385371): phosphatidylinositol phospholipase C, beta [K05858; EC 3.1.4.11]
  PLCB1 (138400531): phosphatidylinositol phospholipase C, beta [K05858; EC 3.1.4.11]
  PLCB4 (138400764): phosphatidylinositol phospholipase C, beta [K05858; EC 3.1.4.11]
  ADCY1 (138377443): adenylate cyclase 1 [K08041; EC 4.6.1.1]
  ADCY2 (138397966): adenylate cyclase 2 [K08042; EC 4.6.1.1]
  ADCY3 (138400210): adenylate cyclase 3 [K08043; EC 4.6.1.1]
  ADCY4 (138394354): adenylate cyclase 4 [K08044; EC 4.6.1.1]
  ADCY5 (138387925): adenylate cyclase 5 [K08045; EC 4.6.1.1]
  ADCY6 (138397209): adenylate cyclase 6 [K08046; EC 4.6.1.1]
  ADCY7 (138373719): adenylate cyclase 7 [K08047; EC 4.6.1.1]
  ADCY8 (138381628): adenylate cyclase 8 [K08048; EC 4.6.1.1]
  ADCY9 (138394715): adenylate cyclase 9 [K08049; EC 4.6.1.1]
  NDUFB11 (138378164): NADH dehydrogenase (ubiquinone) 1 beta subcomplex subunit 11 [K11351]
  NDUFA12 (138396748): NADH dehydrogenase (ubiquinone) 1 alpha subcomplex subunit 12 [K11352]
  NDUFA13 (138399747): NADH dehydrogenase (ubiquinone) 1 alpha subcomplex subunit 13 [K11353]
  PTGS2 (138375667): prostaglandin-endoperoxide synthase 2 [K11987; EC 1.14.99.1]
  SLC17A7 (138374684): MFS transporter, ACS family, solute carrier family 17 (sodium-dependent inorganic phosphate cotransporter), member 6/7/8 [K12302]
  SLC17A6 (138384297): MFS transporter, ACS family, solute carrier family 17 (sodium-dependent inorganic phosphate cotransporter), member 6/7/8 [K12302]
  SLC17A8 (138396823): MFS transporter, ACS family, solute carrier family 17 (sodium-dependent inorganic phosphate cotransporter), member 6/7/8 [K12302]
  ABHD6 (138386956): abhydrolase domain-containing protein 6 [K13700; EC 3.1.1.23]
  SLC32A1 (138401032): solute carrier family 32 (vesicular inhibitory amino acid transporter) [K15015]
  RIMS1 (138395806): regulating synaptic membrane exocytosis protein 1 [K15291]
  FAAH (138390626): fatty acid amide hydrolase [K15528; EC 3.5.1.99]
  PRKCB (138394202): classical protein kinase C beta type [K19662; EC 2.7.11.13]
  PRKCG (138374514): classical protein kinase C gamma type [K19663; EC 2.7.11.13]

This pathway is Retrograde endocannabinoid signaling - Eulemur rufifrons (Bennett's brown lemur).
KEGG pathway eruf04723
Class: Organismal Systems > Nervous system

Endogenous cannabinoids (endocannabinoids) serve as retrograde messengers at synapses in various regions of the brain. The family of endocannabinoids includes at least five derivatives of arachidonic acid; the two best characterized are arachydonoyl ethanolamide (anandamide, AEA) and 2-arachydonoil glycerol (2AG). They are released from postsynaptic neurons upon postsynaptic depolarization and/or receptor activation. The released endocannabinoids then activate the CB1 receptors (CB1R) at presynaptic terminals and suppress the release of inhibitory transmitter GABA (depolarization-induced suppression of inhibition, DSI) or excitatory transmitter glutamate (depolarization-induced suppression of excitation, DSE) by inhibiting Ca2+ channels. Besides the well-known expression of the CB1R in the plasma membrane, this receptor is also present in mitochondrial membranes, where it reduces the mitochondrial respiration and contributes to DSI. Whereas DSI and DSE result in short-term synaptic plasticity, endocannabinoids also mediate long-term synaptic changes (eCB-LTD). Persistent activation of CB1 receptors over a period of minutes triggers eCB-LTD by a RIM1alpha-dependent mechanism.
